# RNA biosynthesis > RNA polymerase II-dependent transcription > transcription initiation > TFIIf basal transcription factor heterodimer

Organism: Cucumis sativus
Source: MapMan bin assignment (MapMan store resource 536)

RNA biosynthesis > RNA polymerase II-dependent transcription > transcription initiation > TFIIf basal transcription factor heterodimer > subunit alpha (1):
csav3_3g028740

RNA biosynthesis > RNA polymerase II-dependent transcription > transcription initiation > TFIIf basal transcription factor heterodimer > subunit beta (2):
csav3_5g025800, csav3_2g029190

Identifier: 15.3.3.4
Parent bin: RNA biosynthesis > RNA polymerase II-dependent transcription > transcription initiation
Child terms with annotated genes: RNA biosynthesis > RNA polymerase II-dependent transcription > transcription initiation > TFIIf basal transcription factor heterodimer > subunit alpha (1); RNA biosynthesis > RNA polymerase II-dependent transcription > transcription initiation > TFIIf basal transcription factor heterodimer > subunit beta (2)
